A KEGG organism pathway
Organism: Leptotrichia buccalis (Prokaryotes > Bacteria > Fusobacteriota > Leptotrichia)
The steps and any description are KEGG's general ones. This genome's genes are matched to them by orthology.

Reactions:
D-Glucose 1-phosphate => dTDP-glucose. dTTP + D-Glucose 1-phosphate <=> Diphosphate + dTDP-glucose (R02328, EC 2.7.7.24). Catalysed by glucose-1-phosphate thymidylyltransferase: Lebu_2163.
dTDP-glucose => dTDP-4-oxo-6-deoxy-D-glucose. dTDP-glucose <=> dTDP-4-oxo-6-deoxy-D-glucose + H2O (R06513, EC 4.2.1.46). Catalysed by dTDP-glucose 4,6-dehydratase: Lebu_2210.

Name of this pathway: Acarbose and validamycin biosynthesis - Leptotrichia buccalis
KEGG pathway lba00525
Class: Metabolism > Biosynthesis of other secondary metabolites
